# Protein biosynthesis > ribosome biogenesis > small ribosomal subunit (SSU) > SSU proteome > component RPS9

Organism: Zea mays
Source: MapMan bin assignment (PLAZA 5.0)

Genes assigned to this bin (7):
- LOC100192774 (40S ribosomal protein S9-like)
- LOC100282862 (40S ribosomal protein S9)
- LOC100283332 (40S ribosomal protein S9)
- LOC103634405 (40S ribosomal protein S9-2 pseudogene)
- Zm00001eb328230
- Zm00001eb438380
- Zm00001eb438420

Identifier: 17.1.3.1.10
Parent bin: Protein biosynthesis > ribosome biogenesis > small ribosomal subunit (SSU) > SSU proteome
